# Agtr2
Organism: Mus musculus (translated from human by orthology)
Identifier: P35374
Protein name: Type-2 angiotensin II receptor

Regulation collected from pathway and interaction resources:
- Agt activates Agtr2 [CellChatDB, CellPhoneDB, CellTalkDB, Cui2007, Fantom5, Guide2Pharma, HINT, HPMR, HPRD, ICELLNET, KEGG, Ramilowski2015, Wang, connectomeDB2020, iTALK, scConnect; PMID 20606419, 17138938, 21542804, 2775266, 7850406, 8242249, 29967536, 31899086, 8185599, 15930094, 9797979, 21464395, 8315512]
- Gnai2 (Guanine nucleotide-binding protein G(i) subunit alpha-2) acts on Agtr2 [CellTalkDB, Cellinker, Fantom5, HPRD, Ramilowski2015, connectomeDB2020, iTALK; PMID 11055978, 8663053, 111]
- Gnai3 (Guanine nucleotide-binding protein G(i) subunit alpha-3) acts on Agtr2 [Cellinker, HINT, HPRD; PMID 8663053, 11055978]
- Ace (Angiotensin-converting enzyme) acts on Agtr2 [CellTalkDB, Fantom5, HPRD, Ramilowski2015, iTALK; PMID 11459796]
- Erbb3 (Receptor tyrosine-protein kinase erbB-3) acts on Agtr2 [HPRD, PhosphoPoint; PMID 10710290]
- Timp3 (Metalloproteinase inhibitor 3) acts on Agtr2 [CellTalkDB, Cellinker, Fantom5, ICELLNET, Lit-BM-17, Ramilowski2015, STRING, connectomeDB2020, iTALK; PMID 18344519]
- Signalling regulators without a cited paper, each acts on Agtr2: Erbb2 [PhosphoPoint]
- E2f4 (Transcription factor E2F4) regulates transcription of Agtr2 [HTRIdb; PMID 17531812]
- Binding partners, no direction known: Gna11 [Cui2007, Wang]; Gnb1 [Cui2007, Wang]; Gngt1 [Cui2007, Wang]; Mtus1 [HPRD, Lit-BM-17; PMID 15123706]; Prb1a [Cui2007, Wang]; Prb1c [Cui2007, Wang]; Prp2 [Cui2007, Wang]